Pathway: Cytoskeleton in muscle cells - Capsicum annuum (peppers)
KEGG pathway cann04820
Organism: Capsicum annuum (peppers) (Eukaryotes > Plants > Eudicots > Nightshade family)
Genes are placed on KEGG's reference pathway by orthology. The organism may not use every step.
Class: Cellular Processes > Cell motility

[Genes]
107839174: LIM domain-containing protein PLIM2b [K09377]
107862424: LIM domain-containing protein WLIM1 isoform X1 [K09377]
107871088: LIM domain-containing protein WLIM2b [K09377]
107875921: LIM domain-containing protein WLIM1 isoform X2 [K09377]
107872532: LIM domain-containing protein PLIM2c-like [K09377]
107867241: LIM domain-containing protein WLIM1 [K09377]
107851480: LIM domain-containing protein WLIM1 [K09377]
124891617: LIM domain-containing protein WLIM2b-like [K09377]
107844812: LIM domain-containing protein PLIM2b-like isoform X1 [K09377]
107839619: F-actin-capping protein subunit alpha [K10364]
107851428: probable F-actin-capping protein subunit beta [K10365]
107862371: enolase 1, chloroplastic [K01689; EC 4.2.1.11]
107875499: cytosolic enolase 3 [K01689; EC 4.2.1.11]
107843197: enolase [K01689; EC 4.2.1.11]
107856002: AMP deaminase [K01490; EC 3.5.4.6]
107847788: probable AMP deaminase [K01490; EC 3.5.4.6]
107839375: SUN domain-containing protein 1 [K19347]
